Regulon: OMERI01G32750 targets (part 1 of 3)
Species: Oryza meridionalis
Database: PlantRegMap
Method: promoter scan with the factor's binding motif, no further support

Genes with the motif in their promoter (6209):
C20ox2 LSM8 MCM7 MED20 MLO MOCS3 NCRNA_100 NCRNA_1004 NCRNA_1007 NCRNA_1057 NCRNA_1076 NCRNA_1078 NCRNA_1101 NCRNA_1160 NCRNA_1167 NCRNA_1172 NCRNA_1176 NCRNA_1188 NCRNA_1204 NCRNA_1229 NCRNA_1276 NCRNA_1279 NCRNA_133 NCRNA_1337 NCRNA_1351
NCRNA_143 NCRNA_1633 NCRNA_1654 NCRNA_1674 NCRNA_1694 NCRNA_17 NCRNA_1705 NCRNA_1716 NCRNA_173 NCRNA_1880 NCRNA_1896 NCRNA_1897 NCRNA_1914 NCRNA_1925 NCRNA_1932 NCRNA_1953 NCRNA_197 NCRNA_1987 NCRNA_2030 NCRNA_204 NCRNA_2047 NCRNA_207 NCRNA_21 NCRNA_212 NCRNA_218
NCRNA_229 NCRNA_231 NCRNA_243 NCRNA_246 NCRNA_276 NCRNA_289 NCRNA_297 NCRNA_30 NCRNA_315 NCRNA_323 NCRNA_324 NCRNA_347 NCRNA_367 NCRNA_368 NCRNA_384 NCRNA_391 NCRNA_396 NCRNA_398 NCRNA_402 NCRNA_406 NCRNA_407 NCRNA_413 NCRNA_423 NCRNA_436 NCRNA_437
NCRNA_44 NCRNA_453 NCRNA_456 NCRNA_458 NCRNA_459 NCRNA_478 NCRNA_492 NCRNA_498 NCRNA_50 NCRNA_516 NCRNA_525 NCRNA_54 NCRNA_557 NCRNA_560 NCRNA_566 NCRNA_567 NCRNA_569 NCRNA_588 NCRNA_603 NCRNA_6686 NCRNA_67 NCRNA_6719 NCRNA_6724 NCRNA_6727 NCRNA_6728
NCRNA_6932 NCRNA_6943 NCRNA_6944 NCRNA_6945 NCRNA_6948 NCRNA_6951 NCRNA_6976 NCRNA_6984 NCRNA_6989 NCRNA_70 NCRNA_7047 NCRNA_7048 NCRNA_7113 NCRNA_7131 NCRNA_7138 NCRNA_7164 NCRNA_7169 NCRNA_7187 NCRNA_7202 NCRNA_7221 NCRNA_732 NCRNA_747 NCRNA_749 NCRNA_765 NCRNA_785
NCRNA_828 NCRNA_829 NCRNA_830 NCRNA_855 NCRNA_857 NCRNA_858 NCRNA_862 NCRNA_887 NCRNA_890 NCRNA_891 NCRNA_892 NCRNA_893 NCRNA_903 NCRNA_904 NCRNA_926 NCRNA_944 NCRNA_945 NCRNA_949 NCRNA_964 NCRNA_969 NCRNA_97 NCRNA_971 NCRNA_979 NCRNA_981 NCRNA_985
OMERI01G00060 OMERI01G00090 OMERI01G00170 OMERI01G00190 OMERI01G00230 OMERI01G00310 OMERI01G00330 OMERI01G00340 OMERI01G00360 OMERI01G00370 OMERI01G00380 OMERI01G00410 OMERI01G00470 OMERI01G00650 OMERI01G00660 OMERI01G01040 OMERI01G01070 OMERI01G01100 OMERI01G01260 OMERI01G01270 OMERI01G01390 OMERI01G01410 OMERI01G01540 OMERI01G01560 OMERI01G01590
OMERI01G01670 OMERI01G01690 OMERI01G01700 OMERI01G01710 OMERI01G01820 OMERI01G01880 OMERI01G02060 OMERI01G02100 OMERI01G02110 OMERI01G02180 OMERI01G02190 OMERI01G02260 OMERI01G02350 OMERI01G02420 OMERI01G02430 OMERI01G02470 OMERI01G02540 OMERI01G02570 OMERI01G02580 OMERI01G02650 OMERI01G02760 OMERI01G02890 OMERI01G02910 OMERI01G02920 OMERI01G02940
OMERI01G03000 OMERI01G03020 OMERI01G03160 OMERI01G03190 OMERI01G03210 OMERI01G03250 OMERI01G03260 OMERI01G03280 OMERI01G03310 OMERI01G03350 OMERI01G03390 OMERI01G03440 OMERI01G03490 OMERI01G03560 OMERI01G03640 OMERI01G03650 OMERI01G03720 OMERI01G03750 OMERI01G03760 OMERI01G03830 OMERI01G03840 OMERI01G03930 OMERI01G03990 OMERI01G04050 OMERI01G04100
OMERI01G04150 OMERI01G04160 OMERI01G04180 OMERI01G04210 OMERI01G04260 OMERI01G04300 OMERI01G04320 OMERI01G04470 OMERI01G04520 OMERI01G04530 OMERI01G04600 OMERI01G04670 OMERI01G04710 OMERI01G04760 OMERI01G04770 OMERI01G04780 OMERI01G04860 OMERI01G04940 OMERI01G04970 OMERI01G04980 OMERI01G05190 OMERI01G05210 OMERI01G05220 OMERI01G05290 OMERI01G05300
OMERI01G05410 OMERI01G05430 OMERI01G05470 OMERI01G05480 OMERI01G05500 OMERI01G05510 OMERI01G05520 OMERI01G05620 OMERI01G05660 OMERI01G05680 OMERI01G05700 OMERI01G05740 OMERI01G05770 OMERI01G05830 OMERI01G05870 OMERI01G05910 OMERI01G05940 OMERI01G05960 OMERI01G05980 OMERI01G06000 OMERI01G06060 OMERI01G06090 OMERI01G06150 OMERI01G06220 OMERI01G06250
OMERI01G06300 OMERI01G06310 OMERI01G06330 OMERI01G06340 OMERI01G06350 OMERI01G06390 OMERI01G06440 OMERI01G06450 OMERI01G06470 OMERI01G06510 OMERI01G06580 OMERI01G06590 OMERI01G06600 OMERI01G06750 OMERI01G06800 OMERI01G06860 OMERI01G06870 OMERI01G06890 OMERI01G06920 OMERI01G06940 OMERI01G06960 OMERI01G07040 OMERI01G07070 OMERI01G07090 OMERI01G07110
OMERI01G07180 OMERI01G07240 OMERI01G07250 OMERI01G07340 OMERI01G07390 OMERI01G07420 OMERI01G07460 OMERI01G07520 OMERI01G07580 OMERI01G07610 OMERI01G07640 OMERI01G07670 OMERI01G07690 OMERI01G07720 OMERI01G07740 OMERI01G07760 OMERI01G07780 OMERI01G07810 OMERI01G07920 OMERI01G08040 OMERI01G08060 OMERI01G08090 OMERI01G08160 OMERI01G08180 OMERI01G08190
OMERI01G08240 OMERI01G08290 OMERI01G08340 OMERI01G08370 OMERI01G08510 OMERI01G08530 OMERI01G08580 OMERI01G08600 OMERI01G08660 OMERI01G08710 OMERI01G08740 OMERI01G08760 OMERI01G08770 OMERI01G08890 OMERI01G08910 OMERI01G08960 OMERI01G08990 OMERI01G09040 OMERI01G09080 OMERI01G09110 OMERI01G09120 OMERI01G09130 OMERI01G09200 OMERI01G09210 OMERI01G09220
OMERI01G09240 OMERI01G09250 OMERI01G09440 OMERI01G09460 OMERI01G09480 OMERI01G09510 OMERI01G09530 OMERI01G09560 OMERI01G09570 OMERI01G09620 OMERI01G09650 OMERI01G09720 OMERI01G09770 OMERI01G09850 OMERI01G09930 OMERI01G09950 OMERI01G09960 OMERI01G10040 OMERI01G10060 OMERI01G10080 OMERI01G10100 OMERI01G10110 OMERI01G10120 OMERI01G10160 OMERI01G10290
OMERI01G10310 OMERI01G10350 OMERI01G10360 OMERI01G10380 OMERI01G10410 OMERI01G10540 OMERI01G10800 OMERI01G10830 OMERI01G10880 OMERI01G10890 OMERI01G10900 OMERI01G10910 OMERI01G10920 OMERI01G11000 OMERI01G11040 OMERI01G11050 OMERI01G11070 OMERI01G11150 OMERI01G11160 OMERI01G11190 OMERI01G11200 OMERI01G11330 OMERI01G11430 OMERI01G11530 OMERI01G11570
OMERI01G11590 OMERI01G11630 OMERI01G11690 OMERI01G11750 OMERI01G11830 OMERI01G11850 OMERI01G11960 OMERI01G12030 OMERI01G12160 OMERI01G12170 OMERI01G12200 OMERI01G12220 OMERI01G12390 OMERI01G12430 OMERI01G12460 OMERI01G12470 OMERI01G12490 OMERI01G12560 OMERI01G12600 OMERI01G12630 OMERI01G12700 OMERI01G12710 OMERI01G12730 OMERI01G12760 OMERI01G12770
OMERI01G12800 OMERI01G12870 OMERI01G12900 OMERI01G12950 OMERI01G12980 OMERI01G12990 OMERI01G13020 OMERI01G13030 OMERI01G13070 OMERI01G13080 OMERI01G13180 OMERI01G13200 OMERI01G13290 OMERI01G13460 OMERI01G13560 OMERI01G13590 OMERI01G13710 OMERI01G13720 OMERI01G13740 OMERI01G13830 OMERI01G13860 OMERI01G13970 OMERI01G14090 OMERI01G14100 OMERI01G14360
OMERI01G14400 OMERI01G14430 OMERI01G14510 OMERI01G14530 OMERI01G14640 OMERI01G14650 OMERI01G14670 OMERI01G14730 OMERI01G14830 OMERI01G14970 OMERI01G15270 OMERI01G15280 OMERI01G15290 OMERI01G15380 OMERI01G15430 OMERI01G15600 OMERI01G15660 OMERI01G15700 OMERI01G15800 OMERI01G15810 OMERI01G15820 OMERI01G15890 OMERI01G15930 OMERI01G15960 OMERI01G15970
OMERI01G16020 OMERI01G16080 OMERI01G16130 OMERI01G16150 OMERI01G16180 OMERI01G16230 OMERI01G16360 OMERI01G16390 OMERI01G16480 OMERI01G16490 OMERI01G16760 OMERI01G16890 OMERI01G16900 OMERI01G16930 OMERI01G16970 OMERI01G17010 OMERI01G17030 OMERI01G17150 OMERI01G17250 OMERI01G17270 OMERI01G17280 OMERI01G17410 OMERI01G17560 OMERI01G17610 OMERI01G17650
OMERI01G17690 OMERI01G17760 OMERI01G17810 OMERI01G17820 OMERI01G17850 OMERI01G17900 OMERI01G17980 OMERI01G18010 OMERI01G18030 OMERI01G18040 OMERI01G18050 OMERI01G18060 OMERI01G18230 OMERI01G18300 OMERI01G18310 OMERI01G18350 OMERI01G18410 OMERI01G18480 OMERI01G18490 OMERI01G18500 OMERI01G18600 OMERI01G18630 OMERI01G18670 OMERI01G18690 OMERI01G18710
OMERI01G18720 OMERI01G18750 OMERI01G18900 OMERI01G18930 OMERI01G18960 OMERI01G19060 OMERI01G19130 OMERI01G19170 OMERI01G19180 OMERI01G19220 OMERI01G19410 OMERI01G19420 OMERI01G19460 OMERI01G19500 OMERI01G19510 OMERI01G19520 OMERI01G19540 OMERI01G19630 OMERI01G19690 OMERI01G19700 OMERI01G19720 OMERI01G19800 OMERI01G19840 OMERI01G19900 OMERI01G19930
OMERI01G19960 OMERI01G20030 OMERI01G20040 OMERI01G20050 OMERI01G20100 OMERI01G20110 OMERI01G20190 OMERI01G20250 OMERI01G20260 OMERI01G20270 OMERI01G20280 OMERI01G20370 OMERI01G20410 OMERI01G20420 OMERI01G20460 OMERI01G20550 OMERI01G20560 OMERI01G20570 OMERI01G20580 OMERI01G20650 OMERI01G20660 OMERI01G20700 OMERI01G20760 OMERI01G20830 OMERI01G20870
OMERI01G20880 OMERI01G20890 OMERI01G20930 OMERI01G20940 OMERI01G20990 OMERI01G21020 OMERI01G21130 OMERI01G21140 OMERI01G21150 OMERI01G21290 OMERI01G21340 OMERI01G21390 OMERI01G21420 OMERI01G21440 OMERI01G21450 OMERI01G21560 OMERI01G21570 OMERI01G21630 OMERI01G21740 OMERI01G21750 OMERI01G21790 OMERI01G21820 OMERI01G21830 OMERI01G21900 OMERI01G21960
OMERI01G21990 OMERI01G22150 OMERI01G22210 OMERI01G22280 OMERI01G22340 OMERI01G22390 OMERI01G22420 OMERI01G22660 OMERI01G22710 OMERI01G22960 OMERI01G23020 OMERI01G23100 OMERI01G23110 OMERI01G23120 OMERI01G23160 OMERI01G23170 OMERI01G23190 OMERI01G23310 OMERI01G23370 OMERI01G23490 OMERI01G23540 OMERI01G23570 OMERI01G23630 OMERI01G23660 OMERI01G23790
OMERI01G23800 OMERI01G23890 OMERI01G23950 OMERI01G24020 OMERI01G24180 OMERI01G24260 OMERI01G24310 OMERI01G24340 OMERI01G24370 OMERI01G24390 OMERI01G24420 OMERI01G24450 OMERI01G24590 OMERI01G24680 OMERI01G24800 OMERI01G25110 OMERI01G25140 OMERI01G25170 OMERI01G25460 OMERI01G25540 OMERI01G25640 OMERI01G25740 OMERI01G25770 OMERI01G25800 OMERI01G25810
OMERI01G25840 OMERI01G25890 OMERI01G25910 OMERI01G26020 OMERI01G26060 OMERI01G26220 OMERI01G26240 OMERI01G26420 OMERI01G26470 OMERI01G26510 OMERI01G26540 OMERI01G26630 OMERI01G26640 OMERI01G26650 OMERI01G26680 OMERI01G26800 OMERI01G26850 OMERI01G26930 OMERI01G26940 OMERI01G26980 OMERI01G27000 OMERI01G27010 OMERI01G27040 OMERI01G27080 OMERI01G27150
OMERI01G27280 OMERI01G27340 OMERI01G27400 OMERI01G27430 OMERI01G27440 OMERI01G27560 OMERI01G27600 OMERI01G27630 OMERI01G27720 OMERI01G28050 OMERI01G28170 OMERI01G28190 OMERI01G28210 OMERI01G28220 OMERI01G28250 OMERI01G28280 OMERI01G28290 OMERI01G28360 OMERI01G28410 OMERI01G28420 OMERI01G28480 OMERI01G28580 OMERI01G28710 OMERI01G28840 OMERI01G29050
OMERI01G29120 OMERI01G29130 OMERI01G29170 OMERI01G29220 OMERI01G29230 OMERI01G29240 OMERI01G29280 OMERI01G29290 OMERI01G29350 OMERI01G29370 OMERI01G29520 OMERI01G29760 OMERI01G29890 OMERI01G29960 OMERI01G29970 OMERI01G30020 OMERI01G30060 OMERI01G30090 OMERI01G30270 OMERI01G30300 OMERI01G30330 OMERI01G30460 OMERI01G30520 OMERI01G30550 OMERI01G30610
OMERI01G30620 OMERI01G30660 OMERI01G30710 OMERI01G30760 OMERI01G30800 OMERI01G30900 OMERI01G31030 OMERI01G31070 OMERI01G31080 OMERI01G31120 OMERI01G31150 OMERI01G31160 OMERI01G31190 OMERI01G31210 OMERI01G31220 OMERI01G31230 OMERI01G31250 OMERI01G31260 OMERI01G31280 OMERI01G31380 OMERI01G31390 OMERI01G31410 OMERI01G31470 OMERI01G31580 OMERI01G31630
OMERI01G31690 OMERI01G31860 OMERI01G31900 OMERI01G31930 OMERI01G31950 OMERI01G32030 OMERI01G32040 OMERI01G32060 OMERI01G32070 OMERI01G32180 OMERI01G32190 OMERI01G32270 OMERI01G32340 OMERI01G32410 OMERI01G32450 OMERI01G32500 OMERI01G32520 OMERI01G32620 OMERI01G32740 OMERI01G32750 OMERI01G32790 OMERI01G32810 OMERI01G32880 OMERI01G32890 OMERI01G32910
OMERI01G32950 OMERI01G32970 OMERI01G33010 OMERI01G33280 OMERI01G33310 OMERI01G33420 OMERI01G33580 OMERI01G33730 OMERI01G33750 OMERI01G33790 OMERI01G33820 OMERI01G33830 OMERI01G33900 OMERI01G33990 OMERI01G34000 OMERI01G34020 OMERI01G34040 OMERI01G34060 OMERI01G34090 OMERI01G34150 OMERI01G34170 OMERI01G34180 OMERI01G34210 OMERI01G34250 OMERI01G34370
OMERI01G34460 OMERI01G34510 OMERI01G34590 OMERI01G34600 OMERI01G34690 OMERI01G34740 OMERI01G34820 OMERI01G34890 OMERI01G34900 OMERI01G34940 OMERI01G35030 OMERI01G35070 OMERI01G35080 OMERI01G35170 OMERI01G35220 OMERI01G35250 OMERI01G35320 OMERI01G35380 OMERI01G35390 OMERI01G35470 OMERI01G35500 OMERI01G35510 OMERI01G35570 OMERI01G35580 OMERI01G35640
OMERI01G35650 OMERI01G35710 OMERI01G35780 OMERI01G35800 OMERI01G35820 OMERI01G35830 OMERI01G35870 OMERI01G35890 OMERI01G36070 OMERI01G36090 OMERI01G36130 OMERI01G36140 OMERI01G36210 OMERI01G36360 OMERI01G36390 OMERI01G36500 OMERI01G36510 OMERI01G36600 OMERI01G36610 OMERI01G36620 OMERI01G36630 OMERI01G36660 OMERI01G36670 OMERI01G36680 OMERI01G36730
OMERI01G36740 OMERI01G36790 OMERI01G36830 OMERI01G36850 OMERI01G36980 OMERI01G37070 OMERI01G37210 OMERI01G37220 OMERI01G37240 OMERI01G37340 OMERI01G37420 OMERI01G37440 OMERI01G37480 OMERI01G37490 OMERI01G37560 OMERI01G37580 OMERI01G37640 OMERI01G37650 OMERI01G37750 OMERI01G37760 OMERI01G37800 OMERI01G37810 OMERI01G37850 OMERI01G37860 OMERI01G37910
OMERI01G38120 OMERI01G38130 OMERI01G38210 OMERI01G38220 OMERI01G38230 OMERI01G38250 OMERI01G38310 OMERI01G38380 OMERI01G38400 OMERI01G38410 OMERI01G38460 OMERI01G38480 OMERI01G38530 OMERI01G38670 OMERI01G38760 OMERI01G38790 OMERI01G38820 OMERI01G38860 OMERI01G38910 OMERI01G39130 OMERI01G39180 OMERI01G39220 OMERI01G39270 OMERI01G39280 OMERI01G39330
OMERI01G39340 OMERI01G39350 OMERI01G39370 OMERI01G39410 OMERI01G39540 OMERI01G39620 OMERI01G39640 OMERI01G39670 OMERI01G39770 OMERI01G39860 OMERI01G39880 OMERI01G40090 OMERI01G40170 OMERI01G40230 OMERI01G40260 OMERI01G40400 OMERI01G40500 OMERI01G40540 OMERI01G40600 OMERI01G40670 OMERI01G40730 OMERI01G40760 OMERI01G40800 OMERI01G40810 OMERI01G40840
OMERI01G40850 OMERI01G40870 OMERI01G40920 OMERI01G40930 OMERI01G40950 OMERI01G41020 OMERI01G41130 OMERI01G41150 OMERI01G41220 OMERI01G41350 OMERI01G41370 OMERI01G41560 OMERI01G41600 OMERI01G41620 OMERI01G41630 OMERI01G41640 OMERI01G41800 OMERI01G41820 OMERI01G41840 OMERI01G41900 OMERI01G41910 OMERI01G42000 OMERI01G42020 OMERI01G42040 OMERI01G42050
OMERI01G42070 OMERI01G42300 OMERI01G42320 OMERI01G42330 OMERI01G42400 OMERI02G00030 OMERI02G00040 OMERI02G00060 OMERI02G00100 OMERI02G00110 OMERI02G00120 OMERI02G00170 OMERI02G00270 OMERI02G00280 OMERI02G00290 OMERI02G00300 OMERI02G00330 OMERI02G00360 OMERI02G00370 OMERI02G00380 OMERI02G00520 OMERI02G00530 OMERI02G00660 OMERI02G00840 OMERI02G01000
OMERI02G01020 OMERI02G01060 OMERI02G01130 OMERI02G01220 OMERI02G01270 OMERI02G01370 OMERI02G01380 OMERI02G01400 OMERI02G01410 OMERI02G01430 OMERI02G01450 OMERI02G01460 OMERI02G01480 OMERI02G01660 OMERI02G01720 OMERI02G01820 OMERI02G01850 OMERI02G01860 OMERI02G01900 OMERI02G01960 OMERI02G02010 OMERI02G02040 OMERI02G02320 OMERI02G02380 OMERI02G02480
OMERI02G02530 OMERI02G02550 OMERI02G02690 OMERI02G02730 OMERI02G02810 OMERI02G02870 OMERI02G02900 OMERI02G02910 OMERI02G03000 OMERI02G03070 OMERI02G03080 OMERI02G03110 OMERI02G03140 OMERI02G03150 OMERI02G03160 OMERI02G03180 OMERI02G03190 OMERI02G03200 OMERI02G03240 OMERI02G03260 OMERI02G03430 OMERI02G03500 OMERI02G03510 OMERI02G03520 OMERI02G03620
OMERI02G03670 OMERI02G03750 OMERI02G03800 OMERI02G03810 OMERI02G03830 OMERI02G03900 OMERI02G03920 OMERI02G04000 OMERI02G04050 OMERI02G04090 OMERI02G04140 OMERI02G04150 OMERI02G04260 OMERI02G04550 OMERI02G04590 OMERI02G04620 OMERI02G04690 OMERI02G04700 OMERI02G04790 OMERI02G04810 OMERI02G04860 OMERI02G04870 OMERI02G04910 OMERI02G05100 OMERI02G05120
OMERI02G05180 OMERI02G05220 OMERI02G05250 OMERI02G05260 OMERI02G05310 OMERI02G05330 OMERI02G05360 OMERI02G05370 OMERI02G05440 OMERI02G05460 OMERI02G05610 OMERI02G05630 OMERI02G05740 OMERI02G05750 OMERI02G05760 OMERI02G05810 OMERI02G05880 OMERI02G05890 OMERI02G05910 OMERI02G06030 OMERI02G06080 OMERI02G06090 OMERI02G06110 OMERI02G06120 OMERI02G06160
OMERI02G06280 OMERI02G06350 OMERI02G06630 OMERI02G06650 OMERI02G06680 OMERI02G06720 OMERI02G06820 OMERI02G06830 OMERI02G06840 OMERI02G06850 OMERI02G06940 OMERI02G06950 OMERI02G06960 OMERI02G06970 OMERI02G07020 OMERI02G07130 OMERI02G07420 OMERI02G07500 OMERI02G07600 OMERI02G07660 OMERI02G07720 OMERI02G07760 OMERI02G07850 OMERI02G07870 OMERI02G08030
OMERI02G08040 OMERI02G08090 OMERI02G08100 OMERI02G08110 OMERI02G08120 OMERI02G08130 OMERI02G08140 OMERI02G08170 OMERI02G08190 OMERI02G08320 OMERI02G08350 OMERI02G08460 OMERI02G08470 OMERI02G08520 OMERI02G08570 OMERI02G08590 OMERI02G08620 OMERI02G08640 OMERI02G08720 OMERI02G08750 OMERI02G08770 OMERI02G08780 OMERI02G08810 OMERI02G08840 OMERI02G08850
OMERI02G08940 OMERI02G08950 OMERI02G09000 OMERI02G09010 OMERI02G09050 OMERI02G09120 OMERI02G09130 OMERI02G09150 OMERI02G09220 OMERI02G09240 OMERI02G09290 OMERI02G09300 OMERI02G09340 OMERI02G09390 OMERI02G09420 OMERI02G09490 OMERI02G09590 OMERI02G09690 OMERI02G09780 OMERI02G09810 OMERI02G09840 OMERI02G09930 OMERI02G09950 OMERI02G09960 OMERI02G10060
OMERI02G10110 OMERI02G10150 OMERI02G10180 OMERI02G10200 OMERI02G10270 OMERI02G10300 OMERI02G10380 OMERI02G10490 OMERI02G10580 OMERI02G10600 OMERI02G10640 OMERI02G10670 OMERI02G10750 OMERI02G10760 OMERI02G10800 OMERI02G10880 OMERI02G10890 OMERI02G10920 OMERI02G10940 OMERI02G10950 OMERI02G10960 OMERI02G11060 OMERI02G11080 OMERI02G11110 OMERI02G11150
OMERI02G11330 OMERI02G11370 OMERI02G11380 OMERI02G11390 OMERI02G11410 OMERI02G11420 OMERI02G11450 OMERI02G11460 OMERI02G11470 OMERI02G11490 OMERI02G11500 OMERI02G11540 OMERI02G11590 OMERI02G11600 OMERI02G11690 OMERI02G11700 OMERI02G11710 OMERI02G11720 OMERI02G11850 OMERI02G11880 OMERI02G11910 OMERI02G11920 OMERI02G12070 OMERI02G12160 OMERI02G12210
OMERI02G12230 OMERI02G12240 OMERI02G12440 OMERI02G12500 OMERI02G12540 OMERI02G12560 OMERI02G12590 OMERI02G12640 OMERI02G12680 OMERI02G12720 OMERI02G12750 OMERI02G12760 OMERI02G12790 OMERI02G12970 OMERI02G13050 OMERI02G13110 OMERI02G13140 OMERI02G13170 OMERI02G13210 OMERI02G13280 OMERI02G13290 OMERI02G13420 OMERI02G13430 OMERI02G13460 OMERI02G13470
OMERI02G13510 OMERI02G13530 OMERI02G13600 OMERI02G13630 OMERI02G13640 OMERI02G13650 OMERI02G13700 OMERI02G13710 OMERI02G13730 OMERI02G13740 OMERI02G13760 OMERI02G13770 OMERI02G13830 OMERI02G13860 OMERI02G13970 OMERI02G14040 OMERI02G14200 OMERI02G14320 OMERI02G14440 OMERI02G14540 OMERI02G14550 OMERI02G14560 OMERI02G14580 OMERI02G14670 OMERI02G14680
OMERI02G14880 OMERI02G15040 OMERI02G15140 OMERI02G15220 OMERI02G15290 OMERI02G15300 OMERI02G15360 OMERI02G15510 OMERI02G15520 OMERI02G15650 OMERI02G15710 OMERI02G15980 OMERI02G16010 OMERI02G16070 OMERI02G16100 OMERI02G16180 OMERI02G16240 OMERI02G16350 OMERI02G16360 OMERI02G16370 OMERI02G16470 OMERI02G16500 OMERI02G16640 OMERI02G16710 OMERI02G16750
OMERI02G16810 OMERI02G16830 OMERI02G16910 OMERI02G16950 OMERI02G16990 OMERI02G17160 OMERI02G17210 OMERI02G17250 OMERI02G17260 OMERI02G17290 OMERI02G17300 OMERI02G17320 OMERI02G17390 OMERI02G17450 OMERI02G17500 OMERI02G17600 OMERI02G17610 OMERI02G17680 OMERI02G17700 OMERI02G17710 OMERI02G17720 OMERI02G17730 OMERI02G17820 OMERI02G17830 OMERI02G17870
OMERI02G17940 OMERI02G18040 OMERI02G18220 OMERI02G18240 OMERI02G18260 OMERI02G18400 OMERI02G18410 OMERI02G18440 OMERI02G18460 OMERI02G18470 OMERI02G18480 OMERI02G18500 OMERI02G18520 OMERI02G18550 OMERI02G18560 OMERI02G18570 OMERI02G18620 OMERI02G18660 OMERI02G18680 OMERI02G18800 OMERI02G18930 OMERI02G18960 OMERI02G19070 OMERI02G19120 OMERI02G19170
OMERI02G19260 OMERI02G19320 OMERI02G19350 OMERI02G19380 OMERI02G19420 OMERI02G19450 OMERI02G19570 OMERI02G19660 OMERI02G19670 OMERI02G19710 OMERI02G19730 OMERI02G19750 OMERI02G19770 OMERI02G19850 OMERI02G19890 OMERI02G19920 OMERI02G19960 OMERI02G19970 OMERI02G20080 OMERI02G20120 OMERI02G20130 OMERI02G20140 OMERI02G20150 OMERI02G20220 OMERI02G20260
OMERI02G20280 OMERI02G20330 OMERI02G20390 OMERI02G20400 OMERI02G20470 OMERI02G20490 OMERI02G20500 OMERI02G20520 OMERI02G20540 OMERI02G20620 OMERI02G20640 OMERI02G20650 OMERI02G20660 OMERI02G20690 OMERI02G20710 OMERI02G20730 OMERI02G20740 OMERI02G20750 OMERI02G20800 OMERI02G20840 OMERI02G20910 OMERI02G20970 OMERI02G21010 OMERI02G21060 OMERI02G21070
OMERI02G21100 OMERI02G21160 OMERI02G21290 OMERI02G21380 OMERI02G21450 OMERI02G21510 OMERI02G21590 OMERI02G21760 OMERI02G21890 OMERI02G22010 OMERI02G22210 OMERI02G22240 OMERI02G22260 OMERI02G22270 OMERI02G22300 OMERI02G22350 OMERI02G22540 OMERI02G22580 OMERI02G22680 OMERI02G22700 OMERI02G22760 OMERI02G22770 OMERI02G22810 OMERI02G22890 OMERI02G22970
OMERI02G23000 OMERI02G23090 OMERI02G23110 OMERI02G23130 OMERI02G23150 OMERI02G23180 OMERI02G23190 OMERI02G23330 OMERI02G23380 OMERI02G23390 OMERI02G23400 OMERI02G23450 OMERI02G23470 OMERI02G23530 OMERI02G23570 OMERI02G23650 OMERI02G23690 OMERI02G23830 OMERI02G23840 OMERI02G23920 OMERI02G24200 OMERI02G24300 OMERI02G24360 OMERI02G24400 OMERI02G24470
OMERI02G24630 OMERI02G24680 OMERI02G24740 OMERI02G24770 OMERI02G24810 OMERI02G24850 OMERI02G24860 OMERI02G24960 OMERI02G25050 OMERI02G25230 OMERI02G25260 OMERI02G25270 OMERI02G25290 OMERI02G25310 OMERI02G25440 OMERI02G25510 OMERI02G25560 OMERI02G25570 OMERI02G25580 OMERI02G25610 OMERI02G25660 OMERI02G25760 OMERI02G25840 OMERI02G25860 OMERI02G25880
OMERI02G25910 OMERI02G26010 OMERI02G26180 OMERI02G26260 OMERI02G26350 OMERI02G26400 OMERI02G26410 OMERI02G26450 OMERI02G26500 OMERI02G26580 OMERI02G26600 OMERI02G26610 OMERI02G26660 OMERI02G26670 OMERI02G26710 OMERI02G26770 OMERI02G26800 OMERI02G26870 OMERI02G26890 OMERI02G27170 OMERI02G27180 OMERI02G27200 OMERI02G27320 OMERI02G27370 OMERI02G27390
OMERI02G27500 OMERI02G27510 OMERI02G27670 OMERI02G27690 OMERI02G27700 OMERI02G27730 OMERI02G27790 OMERI02G27830 OMERI02G27840 OMERI02G27890 OMERI02G27960 OMERI02G28000 OMERI02G28020 OMERI02G28120 OMERI02G28390 OMERI02G28400 OMERI02G28430 OMERI02G28460 OMERI02G28580 OMERI02G28610 OMERI02G28700 OMERI02G28740 OMERI02G28760 OMERI02G28830 OMERI02G28920
OMERI02G28970 OMERI02G28980 OMERI02G29030 OMERI02G29050 OMERI02G29110 OMERI02G29160 OMERI02G29170 OMERI02G29180 OMERI02G29190 OMERI02G29200 OMERI02G29210 OMERI02G29280 OMERI02G29300 OMERI02G29370 OMERI02G29380 OMERI02G29400 OMERI02G29410 OMERI02G29420 OMERI02G29480 OMERI02G29500 OMERI02G29530 OMERI02G29730 OMERI02G29740 OMERI02G29770 OMERI02G29780
OMERI02G29820 OMERI02G29870 OMERI02G29880 OMERI02G29940 OMERI02G29980 OMERI02G30040 OMERI02G30050 OMERI02G30150 OMERI02G30230 OMERI02G30250 OMERI02G30330 OMERI02G30340 OMERI02G30420 OMERI02G30460 OMERI02G30470 OMERI02G30480 OMERI02G30520 OMERI02G30540 OMERI02G30590 OMERI02G30600 OMERI02G30660 OMERI02G30690 OMERI02G30700 OMERI02G30710 OMERI02G30770
OMERI02G30850 OMERI02G30890 OMERI02G30910 OMERI02G30950 OMERI02G31080 OMERI02G31170 OMERI02G31180 OMERI02G31260 OMERI02G31290 OMERI02G31400 OMERI02G31430 OMERI02G31530 OMERI02G31670 OMERI02G31720 OMERI02G31820 OMERI02G31890 OMERI02G31910 OMERI02G32220 OMERI02G32260 OMERI02G32270 OMERI02G32290 OMERI02G32300 OMERI02G32330 OMERI02G32340 OMERI02G32410
OMERI02G32500 OMERI02G32510 OMERI02G32590 OMERI02G32680 OMERI02G32760 OMERI02G32890 OMERI02G32910 OMERI02G32920 OMERI02G32930 OMERI02G32970 OMERI02G32990 OMERI02G33000 OMERI02G33020 OMERI02G33060 OMERI02G33080 OMERI02G33090 OMERI02G33200 OMERI02G33220 OMERI02G33260 OMERI02G33310 OMERI02G33320 OMERI02G33410 OMERI02G33470 OMERI02G33480 OMERI02G33510
OMERI02G33530 OMERI02G33550 OMERI02G33590 OMERI02G33610 OMERI02G33700 OMERI02G33720 OMERI02G33750 OMERI02G33760 OMERI02G33800 OMERI02G33810 OMERI02G33820 OMERI02G33870 OMERI02G33900 OMERI02G33960 OMERI02G34000 OMERI02G34050 OMERI02G34170 OMERI02G34180 OMERI02G34210 OMERI02G34280 OMERI02G34290 OMERI02G34310 OMERI02G34320 OMERI02G34420 OMERI02G34430
OMERI02G34440 OMERI02G34490 OMERI02G34630 OMERI02G34690 OMERI02G34700 OMERI02G34730 OMERI02G34770 OMERI02G34790 OMERI02G34800 OMERI02G34830 OMERI02G34860 OMERI02G34880 OMERI02G34900 OMERI02G34920 OMERI02G34930 OMERI02G34940 OMERI02G34970 OMERI02G34980 OMERI02G34990 OMERI02G35010 OMERI02G35040 OMERI02G35130 OMERI02G35140 OMERI02G35190 OMERI02G35250
OMERI02G35290 OMERI02G35330 OMERI02G35360 OMERI02G35370 OMERI02G35390 OMERI02G35460 OMERI02G35470 OMERI02G35520 OMERI02G35560 OMERI02G35600 OMERI02G35830 OMERI02G35840 OMERI02G35870 OMERI02G35890 OMERI02G35940 OMERI02G35970 OMERI02G35990 OMERI02G36000 OMERI02G36020 OMERI02G36190 OMERI02G36200 OMERI02G36210 OMERI02G36260 OMERI02G36270 OMERI02G36290
OMERI02G36300 OMERI03G00030 OMERI03G00090 OMERI03G00140 OMERI03G00160 OMERI03G00330 OMERI03G00380 OMERI03G00440 OMERI03G00480 OMERI03G00510 OMERI03G00520 OMERI03G00570 OMERI03G00620 OMERI03G00640 OMERI03G00730 OMERI03G00780 OMERI03G00790 OMERI03G00820 OMERI03G00860 OMERI03G00880 OMERI03G00900 OMERI03G00910 OMERI03G00920 OMERI03G00990 OMERI03G01010
OMERI03G01040 OMERI03G01080 OMERI03G01090 OMERI03G01120 OMERI03G01280 OMERI03G01290 OMERI03G01380 OMERI03G01410 OMERI03G01490 OMERI03G01520 OMERI03G01540 OMERI03G01600 OMERI03G01690 OMERI03G01960 OMERI03G02000 OMERI03G02010 OMERI03G02050 OMERI03G02080 OMERI03G02240 OMERI03G02380 OMERI03G02410 OMERI03G02450 OMERI03G02470 OMERI03G02490 OMERI03G02530
OMERI03G02610 OMERI03G02640 OMERI03G02820 OMERI03G02830 OMERI03G02950 OMERI03G02960 OMERI03G02990 OMERI03G03010 OMERI03G03020 OMERI03G03030 OMERI03G03050 OMERI03G03160 OMERI03G03210 OMERI03G03250 OMERI03G03280 OMERI03G03320 OMERI03G03370 OMERI03G03400 OMERI03G03430 OMERI03G03530 OMERI03G03540 OMERI03G03600 OMERI03G03610 OMERI03G03740 OMERI03G03780
OMERI03G03790 OMERI03G04070 OMERI03G04100 OMERI03G04190 OMERI03G04240 OMERI03G04300 OMERI03G04310 OMERI03G04340 OMERI03G04410 OMERI03G04480 OMERI03G04490 OMERI03G04540 OMERI03G04570 OMERI03G04620 OMERI03G04630 OMERI03G04650 OMERI03G04710 OMERI03G04820 OMERI03G05120 OMERI03G05220 OMERI03G05240 OMERI03G05260 OMERI03G05280 OMERI03G05360 OMERI03G05450
OMERI03G05460 OMERI03G05470 OMERI03G05490 OMERI03G05600 OMERI03G05610 OMERI03G05640 OMERI03G05700 OMERI03G05750 OMERI03G05770 OMERI03G05780 OMERI03G05820 OMERI03G05860 OMERI03G05870 OMERI03G05920 OMERI03G06080 OMERI03G06110 OMERI03G06130 OMERI03G06160 OMERI03G06170 OMERI03G06210 OMERI03G06220 OMERI03G06230 OMERI03G06270 OMERI03G06420 OMERI03G06460
OMERI03G06540 OMERI03G06560 OMERI03G06680 OMERI03G06720 OMERI03G06750 OMERI03G06800 OMERI03G06970 OMERI03G07030 OMERI03G07080 OMERI03G07090 OMERI03G07120 OMERI03G07270 OMERI03G07300 OMERI03G07310 OMERI03G07480 OMERI03G07590 OMERI03G07610 OMERI03G07650 OMERI03G07690 OMERI03G07700 OMERI03G07790 OMERI03G07830 OMERI03G07860 OMERI03G08000 OMERI03G08010
OMERI03G08070 OMERI03G08110 OMERI03G08130 OMERI03G08160 OMERI03G08220 OMERI03G08260 OMERI03G08270 OMERI03G08310 OMERI03G08340 OMERI03G08420 OMERI03G08430 OMERI03G08440 OMERI03G08630 OMERI03G08660 OMERI03G08820 OMERI03G08880 OMERI03G08890 OMERI03G08930 OMERI03G09080 OMERI03G09090 OMERI03G09130 OMERI03G09200 OMERI03G09280 OMERI03G09290 OMERI03G09330
OMERI03G09430 OMERI03G09450 OMERI03G09460 OMERI03G09470 OMERI03G09660 OMERI03G09720 OMERI03G09800 OMERI03G09940 OMERI03G09950 OMERI03G10010 OMERI03G10040 OMERI03G10050 OMERI03G10150 OMERI03G10160 OMERI03G10200 OMERI03G10430 OMERI03G10480 OMERI03G10590 OMERI03G10600 OMERI03G10680 OMERI03G10710 OMERI03G10740 OMERI03G10970 OMERI03G11000 OMERI03G11160
OMERI03G11230 OMERI03G11300 OMERI03G11360 OMERI03G11380 OMERI03G11450 OMERI03G11490 OMERI03G11540 OMERI03G11550 OMERI03G11600 OMERI03G11640 OMERI03G11750 OMERI03G11780 OMERI03G11800 OMERI03G11830 OMERI03G11840 OMERI03G11890 OMERI03G11910 OMERI03G11920 OMERI03G11940 OMERI03G12020 OMERI03G12050 OMERI03G12100 OMERI03G12120 OMERI03G12220 OMERI03G12500
OMERI03G12630 OMERI03G12820 OMERI03G12880 OMERI03G12910 OMERI03G12940 OMERI03G12950 OMERI03G12980 OMERI03G12990 OMERI03G13000 OMERI03G13050 OMERI03G13060 OMERI03G13090 OMERI03G13100 OMERI03G13110 OMERI03G13140 OMERI03G13150 OMERI03G13220 OMERI03G13290 OMERI03G13380 OMERI03G13390 OMERI03G13420 OMERI03G13450 OMERI03G13500 OMERI03G13560 OMERI03G13590
OMERI03G13730 OMERI03G13770 OMERI03G13860 OMERI03G13940 OMERI03G14170 OMERI03G14230 OMERI03G14280 OMERI03G14320 OMERI03G14420 OMERI03G14550 OMERI03G14560 OMERI03G14640 OMERI03G14680 OMERI03G14720 OMERI03G14830 OMERI03G14900 OMERI03G14910 OMERI03G15000 OMERI03G15040 OMERI03G15080 OMERI03G15100 OMERI03G15140 OMERI03G15200 OMERI03G15240 OMERI03G15250
OMERI03G15290 OMERI03G15600 OMERI03G15650 OMERI03G15690 OMERI03G15730 OMERI03G15790 OMERI03G15810 OMERI03G15870 OMERI03G15910 OMERI03G15940 OMERI03G16020 OMERI03G16130 OMERI03G16140 OMERI03G16220 OMERI03G16260 OMERI03G16280 OMERI03G16310 OMERI03G16630 OMERI03G16650 OMERI03G16660 OMERI03G16680 OMERI03G16690 OMERI03G16700 OMERI03G16800 OMERI03G16810
OMERI03G16840 OMERI03G16870 OMERI03G16920 OMERI03G17070 OMERI03G17100 OMERI03G17110 OMERI03G17120 OMERI03G17150 OMERI03G17390 OMERI03G17440 OMERI03G17520 OMERI03G17530 OMERI03G17540 OMERI03G17570 OMERI03G17670 OMERI03G17700 OMERI03G17710 OMERI03G17730 OMERI03G17790 OMERI03G17800 OMERI03G17820 OMERI03G17870 OMERI03G17910 OMERI03G17930 OMERI03G17990
OMERI03G18000 OMERI03G18010 OMERI03G18020 OMERI03G18030 OMERI03G18100 OMERI03G18110 OMERI03G18160 OMERI03G18170 OMERI03G18240 OMERI03G18250 OMERI03G18260 OMERI03G18350 OMERI03G18400 OMERI03G18540 OMERI03G18570 OMERI03G18610 OMERI03G18660 OMERI03G18740 OMERI03G18790 OMERI03G18860 OMERI03G18990 OMERI03G19000 OMERI03G19090 OMERI03G19130 OMERI03G19170
OMERI03G19180 OMERI03G19190 OMERI03G19210 OMERI03G19230 OMERI03G19300 OMERI03G19310 OMERI03G19340 OMERI03G19360 OMERI03G19400 OMERI03G19450 OMERI03G19530 OMERI03G19560 OMERI03G19580 OMERI03G19610 OMERI03G19640 OMERI03G19660 OMERI03G19860 OMERI03G19970 OMERI03G20090 OMERI03G20120 OMERI03G20130 OMERI03G20290 OMERI03G20310 OMERI03G20380 OMERI03G20470
OMERI03G20550 OMERI03G20560 OMERI03G20690 OMERI03G20730 OMERI03G20750 OMERI03G20790 OMERI03G20910 OMERI03G21010 OMERI03G21020 OMERI03G21060 OMERI03G21120 OMERI03G21240 OMERI03G21250 OMERI03G21260 OMERI03G21290 OMERI03G21310 OMERI03G21330 OMERI03G21440 OMERI03G21460 OMERI03G21470 OMERI03G21570 OMERI03G21920 OMERI03G21960 OMERI03G22180 OMERI03G22190
OMERI03G22280 OMERI03G22320 OMERI03G22330 OMERI03G22340 OMERI03G22350 OMERI03G22370 OMERI03G22410 OMERI03G22460 OMERI03G22500 OMERI03G22510 OMERI03G22540 OMERI03G22580 OMERI03G22600 OMERI03G22630 OMERI03G22690 OMERI03G22720 OMERI03G22750 OMERI03G22760 OMERI03G22770 OMERI03G22780 OMERI03G22800 OMERI03G22820 OMERI03G22870 OMERI03G22900 OMERI03G22920
